Organism: Sorghum bicolor
Source: MapMan bin assignment (PLAZA 5.0)

Genes assigned to this bin (21):
LOC110434943 LOC110437006 LOC8054768 LOC8056696 LOC8059351 LOC8060566 LOC8061766 LOC8062926 LOC8063484 LOC8069313 LOC8069387 LOC8071644 LOC8072909 LOC8075048 LOC8075186 LOC8076111 LOC8080368 LOC8080618 LOC8080695 LOC8080781 LOC8085209

MapMan bin: Protein modification > protein folding > protein folding catalyst (FKBP)
Identifier: 18.13.2
Parent bin: Protein modification > protein folding
